Organism: Acetatifactor muris. Proteins placed by automatic annotation (unreviewed entries).

Member: phosphate propanoyltransferase (EC 2.3.1.222). Genes: pduL (AMURIS_02212, A0A2K4ZGA3)
  propanoyl-CoA + phosphate = propanoyl phosphate + CoA [RHEA:28046]

Pathway: 1,2-propanediol degradation (polyol metabolism) in Acetatifactor muris.
